Organism: Branchiostoma belcheri. Proteins placed by automatic annotation (unreviewed entries).

Other members. Genes: LOC109470693 (A0A6P4Z6P1), LOC109480411 (A0A6P4Z9Z2), LOC109485352 (A0A6P5ADS0)

Pathway: glycogen metabolism (glycan biosynthesis) in Branchiostoma belcheri.
